C21-steroid hormone metabolism in Nyctereutes procyonoides

Class: Lipid metabolism. Proteins placed by automatic annotation (unreviewed entries).

Member: cholesterol monooxygenase (side-chain-cleaving) (EC 1.14.15.6). Genes: NYPRO_LOCUS5459 (A0A811YAA5)
  6 reduced [adrenodoxin] + cholesterol + 3 O2 + 6 H(+) = 4-methylpentanal + pregnenolone + 6 oxidized [adrenodoxin] + 4 H2O [RHEA:35739]
  2 reduced [adrenodoxin] + cholesterol + O2 + 2 H(+) = (22R)-hydroxycholesterol + 2 oxidized [adrenodoxin] + H2O [RHEA:34335]
  (20R,22R)-20,22-dihydroxycholesterol + 2 reduced [adrenodoxin] + O2 + 2 H(+) = 4-methylpentanal + pregnenolone + 2 oxidized [adrenodoxin] + 2 H2O [RHEA:34343]
